Organism: Mus musculus (translated from human by orthology)
Evidence: text mining, prediction, high-throughput screens or automatic expansion of pathway diagrams; not curated as such by hand

Text-mined or predicted regulation:
- Transcription factors without a cited paper, each regulates transcription of [this gene product]: Cebpa, Ctcf, E2f4, Ets1, Foxa1, Gata3, Hnf4a, Mitf, Tfap2c [PAZAR, DoRothEA confidence D]; Gtf2b [ENCODE-proximal]

Target: Pccb
Identifier: Q99MN9
Protein name: Propionyl-CoA carboxylase beta chain, mitochondrial